# Vesicle trafficking > exocytic trafficking > Exocyst complex > component SEC8

Organism: Oryza sativa Kitaake
Source: MapMan bin assignment (PLAZA 5.0)

Genes assigned to this bin (1):
- OsKitaake08g111000

Identifier: 22.5.1.5
Parent bin: Vesicle trafficking > exocytic trafficking > Exocyst complex
